Glycolysis in Chryseobacterium wanjuense

Class: Carbohydrate degradation. Proteins placed by automatic annotation (unreviewed entries).

Sub-pathway: D-glyceraldehyde 3-phosphate and glycerone phosphate from D-glucose
Step 2 of 4: glucose-6-phosphate isomerase (EC 5.3.1.9). Genes: pgi (SAMN05421841_3266, A0A1I0RU92)
  alpha-D-glucose 6-phosphate = beta-D-fructose 6-phosphate [RHEA:11816]
Step 3 of 4: 6-phosphofructokinase (EC 2.7.1.11). Genes: pfkA (SAMN05421841_0088, A0A1I0MNJ7)
  beta-D-fructose 6-phosphate + ATP = beta-D-fructose 1,6-bisphosphate + ADP + H(+) [RHEA:16109]
Step 4 of 4: fructose-bisphosphate aldolase (EC 4.1.2.13). Genes: SAMN05421841_2974 (A0A1I0RN65)
  beta-D-fructose 1,6-bisphosphate = D-glyceraldehyde 3-phosphate + dihydroxyacetone phosphate [RHEA:14729]

Sub-pathway: D-glyceraldehyde 3-phosphate from glycerone phosphate
Step 1 of 1: triose-phosphate isomerase (EC 5.3.1.1). Genes: tpiA (SAMN05421841_2326, A0A1I0QZ21)
  D-glyceraldehyde 3-phosphate = dihydroxyacetone phosphate [RHEA:18585]

Sub-pathway: pyruvate from D-glyceraldehyde 3-phosphate
Step 2 of 5: phosphoglycerate kinase (EC 2.7.2.3). Genes: pgk (SAMN05421841_3049, A0A1I0RPZ1)
  (2R)-3-phosphoglycerate + ATP = (2R)-3-phospho-glyceroyl phosphate + ADP [RHEA:14801]
Step 3 of 5: phosphoglycerate mutase (2,3-diphosphoglycerate-dependent) (EC 5.4.2.11); phosphoglycerate mutase (2,3-diphosphoglycerate-independent) (EC 5.4.2.12). Genes: gpmI (SAMN05421841_1522, A0A1I0PYL0)
  (2R)-2-phosphoglycerate = (2R)-3-phosphoglycerate [RHEA:15901]
Step 4 of 5: phosphopyruvate hydratase (EC 4.2.1.11). Genes: eno (SAMN05421841_2606, A0A1I0RFS5)
  (2R)-2-phosphoglycerate = phosphoenolpyruvate + H2O [RHEA:10164]
Step 5 of 5: pyruvate kinase (EC 2.7.1.40). Genes: SAMN05421841_3977 (A0A1I0S357)
  pyruvate + ATP = phosphoenolpyruvate + ADP + H(+) [RHEA:18157]
